Sphenostylis stenocarpa (part 1 of 2)

Carbohydrate-active enzymes of this genome, by CAZy family (locus or protein name [GenBank protein]).
Taxonomy ID: 92480
Lineage: cellular organisms; Eukaryota; Viridiplantae; Streptophyta; Streptophytina; Embryophyta; Tracheophyta; Euphyllophyta; Spermatophyta; Magnoliopsida; Mesangiospermae; eudicotyledons; Gunneridae; Pentapetalae; rosids; fabids; Fabales; Fabaceae; Papilionoideae; 50 kb inversion clade; NPAAA clade; indigoferoid/millettioid clade; Phaseoleae; Sphenostylis
Glycoside Hydrolases (GH) in 506 proteins; GlycosylTransferases (GT) in 609 proteins; Polysaccharide Lyases (PL) in 33 proteins; Carbohydrate Esterases (CE) in 116 proteins; Auxiliary Activitys (AA) in 73 proteins; Carbohydrate-Binding Modules (CBM) in 119 proteins

GH1 (40): AYBTSS11_LOCUS27413 (fragment) [CAJ1975301.1]; AYBTSS11_LOCUS30187 (fragment) [CAJ1978014.1]; AYBTSS11_LOCUS30870 [CAJ1978673.1]; AYBTSS11_LOCUS9309 [CAJ1939743.1]; AYBTSS11_LOCUS10185 [CAJ1941292.1]; AYBTSS11_LOCUS10184 [CAJ1941290.1]; AYBTSS11_LOCUS9897 [CAJ1940770.1]; AYBTSS11_LOCUS16959 [CAJ1956988.1]; AYBTSS11_LOCUS17108 (fragment) [CAJ1957273.1]; AYBTSS11_LOCUS16957 (fragment) [CAJ1956984.1]; AYBTSS11_LOCUS16204 (fragment) [CAJ1955582.1]; AYBTSS11_LOCUS17752 [CAJ1958453.1]; AYBTSS11_LOCUS20228 (fragment) [CAJ1964278.1]; AYBTSS11_LOCUS17708 (fragment) [CAJ1958386.1]; AYBTSS11_LOCUS16205 [CAJ1955584.1]; AYBTSS11_LOCUS17707 [CAJ1958384.1]; AYBTSS11_LOCUS15092 [CAJ1952048.1]; AYBTSS11_LOCUS781 (fragment) [CAJ1806546.1]; AYBTSS11_LOCUS787 [CAJ1806768.1]; AYBTSS11_LOCUS784 [CAJ1806676.1]; AYBTSS11_LOCUS780 (fragment) [CAJ1806497.1]; AYBTSS11_LOCUS15243 (fragment) [CAJ1952335.1]; AYBTSS11_LOCUS779 [CAJ1806474.1]; AYBTSS11_LOCUS782 [CAJ1806589.1]; AYBTSS11_LOCUS15442 (fragment) [CAJ1952704.1]; AYBTSS11_LOCUS15569 (fragment) [CAJ1952952.1]; AYBTSS11_LOCUS15242 (fragment) [CAJ1952333.1]; AYBTSS11_LOCUS22396 (fragment) [CAJ1969701.1]; AYBTSS11_LOCUS21817 [CAJ1968628.1]; AYBTSS11_LOCUS6266 [CAJ1933293.1]; AYBTSS11_LOCUS6264 [CAJ1933289.1]; AYBTSS11_LOCUS6269 (fragment) [CAJ1933299.1]; AYBTSS11_LOCUS8885 (fragment) [CAJ1938969.1]; AYBTSS11_LOCUS6271 [CAJ1933303.1]; AYBTSS11_LOCUS6265 (fragment) [CAJ1933291.1]; AYBTSS11_LOCUS8886 (fragment) [CAJ1938971.1]; AYBTSS11_LOCUS6263 (fragment) [CAJ1933287.1]; AYBTSS11_LOCUS6270 [CAJ1933301.1]; AYBTSS11_LOCUS6268 [CAJ1933297.1]; AYBTSS11_LOCUS6267 [CAJ1933295.1]
GH2 (4): AYBTSS11_LOCUS30223 [CAJ1978049.1]; AYBTSS11_LOCUS28318 [CAJ1976183.1]; AYBTSS11_LOCUS28283 [CAJ1976148.1]; AYBTSS11_LOCUS18427 [CAJ1960872.1]
GH3 (18): AYBTSS11_LOCUS29499 [CAJ1977334.1]; AYBTSS11_LOCUS12869 [CAJ1947836.1]; AYBTSS11_LOCUS12949 [CAJ1947992.1]; AYBTSS11_LOCUS18139 [CAJ1960335.1]; AYBTSS11_LOCUS19823 [CAJ1963529.1]; AYBTSS11_LOCUS19686 [CAJ1963274.1]; AYBTSS11_LOCUS19529 [CAJ1962976.1]; AYBTSS11_LOCUS3759 [CAJ1920674.1]; AYBTSS11_LOCUS2547 [CAJ1875826.1]; AYBTSS11_LOCUS3758 [CAJ1920648.1]; AYBTSS11_LOCUS26201 [CAJ1974130.1]; AYBTSS11_LOCUS23160 [CAJ1971162.1]; AYBTSS11_LOCUS22603 [CAJ1970618.1]; AYBTSS11_LOCUS22489 [CAJ1969871.1]; AYBTSS11_LOCUS21286 [CAJ1967637.1]; AYBTSS11_LOCUS23791 [CAJ1971786.1]; AYBTSS11_LOCUS5126 [CAJ1931212.1]; AYBTSS11_LOCUS7239 [CAJ1936008.1]
GH5 (24): AYBTSS11_LOCUS31317 [CAJ1979106.1]; AYBTSS11_LOCUS31134 [CAJ1978928.1]; AYBTSS11_LOCUS12674 (fragment) [CAJ1947467.1]; AYBTSS11_LOCUS14053 (fragment) [CAJ1950056.1]; AYBTSS11_LOCUS12671 (fragment) [CAJ1947461.1]; AYBTSS11_LOCUS12669 (fragment) [CAJ1947457.1]; AYBTSS11_LOCUS13076 [CAJ1948228.1]; AYBTSS11_LOCUS14054 (fragment) [CAJ1950058.1]; AYBTSS11_LOCUS12668 (fragment) [CAJ1947455.1]; AYBTSS11_LOCUS14070 (fragment) [CAJ1950091.1]; AYBTSS11_LOCUS16738 [CAJ1956585.1]; AYBTSS11_LOCUS933 (fragment) [CAJ1812461.1]; AYBTSS11_LOCUS2452 [CAJ1871918.1]; AYBTSS11_LOCUS932 (fragment) [CAJ1812422.1]; AYBTSS11_LOCUS2412 (fragment) [CAJ1870403.1]; AYBTSS11_LOCUS24516 (fragment) [CAJ1972467.1]; AYBTSS11_LOCUS24513 [CAJ1972464.1]; AYBTSS11_LOCUS24517 (fragment) [CAJ1972468.1]; AYBTSS11_LOCUS25349 [CAJ1973289.1]; AYBTSS11_LOCUS8442 (fragment) [CAJ1938211.1]; AYBTSS11_LOCUS8441 (fragment) [CAJ1938209.1]; AYBTSS11_LOCUS4688 [CAJ1930240.1]; AYBTSS11_LOCUS8444 (fragment) [CAJ1938215.1]; AYBTSS11_LOCUS8443 (fragment) [CAJ1938213.1]
GH5+GH5 (1): AYBTSS11_LOCUS12670 (fragment) [CAJ1947459.1]
GH5+GH5+GH5 (1): AYBTSS11_LOCUS12672 (fragment) [CAJ1947463.1]
GH5+GH5+GH5+GH5 (1): AYBTSS11_LOCUS12673 (fragment) [CAJ1947465.1]
GH9 (25): AYBTSS11_LOCUS26385 [CAJ1974311.1]; AYBTSS11_LOCUS10354 [CAJ1941588.1]; AYBTSS11_LOCUS10806 [CAJ1942377.1]; AYBTSS11_LOCUS19447 [CAJ1962817.1]; AYBTSS11_LOCUS17782 [CAJ1958513.1]; AYBTSS11_LOCUS20477 (fragment) [CAJ1964737.1]; AYBTSS11_LOCUS2202 (fragment) [CAJ1862308.1]; AYBTSS11_LOCUS2203 (fragment) [CAJ1862354.1]; AYBTSS11_LOCUS25285 [CAJ1973225.1]; AYBTSS11_LOCUS25982 (fragment) [CAJ1973915.1]; AYBTSS11_LOCUS22440 (fragment) [CAJ1969785.1]; AYBTSS11_LOCUS23136 [CAJ1971138.1]; AYBTSS11_LOCUS25654 [CAJ1973590.1]; AYBTSS11_LOCUS23437 [CAJ1971436.1]; AYBTSS11_LOCUS22441 (fragment) [CAJ1969787.1]; AYBTSS11_LOCUS25092 [CAJ1973034.1]; AYBTSS11_LOCUS4923 (fragment) [CAJ1930834.1]; AYBTSS11_LOCUS4909 (fragment) [CAJ1930806.1]; AYBTSS11_LOCUS6849 (fragment) [CAJ1934323.1]; AYBTSS11_LOCUS4107 [CAJ1927671.1]; AYBTSS11_LOCUS6848 (fragment) [CAJ1934321.1]; AYBTSS11_LOCUS6460 [CAJ1933627.1]; AYBTSS11_LOCUS4889 (fragment) [CAJ1930766.1]; AYBTSS11_LOCUS6072 [CAJ1932943.1]; AYBTSS11_LOCUS7686 (fragment) [CAJ1936842.1]
GH9+CBM49 (2): AYBTSS11_LOCUS6573 [CAJ1933830.1]; AYBTSS11_LOCUS7928 [CAJ1937274.1]
GH9+GH9 (1): AYBTSS11_LOCUS4917 (fragment) [CAJ1930822.1]
GH10 (1): AYBTSS11_LOCUS25043 [CAJ1972986.1]
GH13 (7): AYBTSS11_LOCUS28754 [CAJ1976616.1]; AYBTSS11_LOCUS1398 [CAJ1830856.1]; AYBTSS11_LOCUS2827 (fragment) [CAJ1886941.1]; AYBTSS11_LOCUS22471 (fragment) [CAJ1969841.1]; AYBTSS11_LOCUS25205 [CAJ1973145.1]; AYBTSS11_LOCUS24740 (fragment) [CAJ1972688.1]; AYBTSS11_LOCUS24647 [CAJ1972596.1]
GH14 (11): AYBTSS11_LOCUS31215 [CAJ1979004.1]; AYBTSS11_LOCUS11227 [CAJ1943197.1]; AYBTSS11_LOCUS10084 [CAJ1941096.1]; AYBTSS11_LOCUS19154 [CAJ1962257.1]; AYBTSS11_LOCUS16632 [CAJ1956384.1]; AYBTSS11_LOCUS16634 (fragment) [CAJ1956388.1]; AYBTSS11_LOCUS1096 [CAJ1818992.1]; AYBTSS11_LOCUS15197 [CAJ1952243.1]; AYBTSS11_LOCUS4315 [CAJ1928793.1]; AYBTSS11_LOCUS7890 [CAJ1937213.1]; AYBTSS11_LOCUS4939 [CAJ1930864.1]
GH16 (32): AYBTSS11_LOCUS27942 [CAJ1975816.1]; AYBTSS11_LOCUS29413 [CAJ1977260.1]; AYBTSS11_LOCUS31456 [CAJ1979242.1]; AYBTSS11_LOCUS29454 [CAJ1977301.1]; AYBTSS11_LOCUS31204 [CAJ1978996.1]; AYBTSS11_LOCUS9520 [CAJ1940091.1]; AYBTSS11_LOCUS10536 [CAJ1941892.1]; AYBTSS11_LOCUS10421 [CAJ1941702.1]; AYBTSS11_LOCUS11163 [CAJ1943071.1]; AYBTSS11_LOCUS10533 [CAJ1941888.1]; AYBTSS11_LOCUS10534 [CAJ1941889.1]; AYBTSS11_LOCUS10535 [CAJ1941890.1]; AYBTSS11_LOCUS14006 [CAJ1949978.1]; AYBTSS11_LOCUS10532 [CAJ1941886.1]; AYBTSS11_LOCUS16643 [CAJ1956404.1]; AYBTSS11_LOCUS16359 [CAJ1955870.1]; AYBTSS11_LOCUS20297 [CAJ1964411.1]; AYBTSS11_LOCUS430 [CAJ1793133.1]; AYBTSS11_LOCUS429 [CAJ1793091.1]; AYBTSS11_LOCUS479 [CAJ1794921.1]; AYBTSS11_LOCUS14919 [CAJ1951709.1]; AYBTSS11_LOCUS481 [CAJ1795005.1]; AYBTSS11_LOCUS2932 [CAJ1892075.1]; AYBTSS11_LOCUS1888 [CAJ1850121.1]; AYBTSS11_LOCUS21772 [CAJ1968540.1]; AYBTSS11_LOCUS6917 [CAJ1935459.1]; AYBTSS11_LOCUS5971 [CAJ1932745.1]; AYBTSS11_LOCUS4388 [CAJ1929140.1]; AYBTSS11_LOCUS8745 [CAJ1938732.1]; AYBTSS11_LOCUS7775 [CAJ1937002.1]; AYBTSS11_LOCUS5039 [CAJ1931056.1]; AYBTSS11_LOCUS8577 [CAJ1938440.1]
GH17 (17): AYBTSS11_LOCUS28477 [CAJ1976340.1]; AYBTSS11_LOCUS31350 [CAJ1979139.1]; AYBTSS11_LOCUS9239 [CAJ1939621.1]; AYBTSS11_LOCUS13651 (fragment) [CAJ1949294.1]; AYBTSS11_LOCUS11982 [CAJ1944574.1]; AYBTSS11_LOCUS19110 [CAJ1962182.1]; AYBTSS11_LOCUS19666 [CAJ1963234.1]; AYBTSS11_LOCUS19667 (fragment) [CAJ1963236.1]; AYBTSS11_LOCUS15927 [CAJ1955061.1]; AYBTSS11_LOCUS16505 [CAJ1956152.1]; AYBTSS11_LOCUS14697 [CAJ1951287.1]; AYBTSS11_LOCUS22971 [CAJ1970975.1]; AYBTSS11_LOCUS25830 [CAJ1973764.1]; AYBTSS11_LOCUS6652 [CAJ1933966.1]; AYBTSS11_LOCUS8994 [CAJ1939186.1]; AYBTSS11_LOCUS6665 [CAJ1933989.1]; AYBTSS11_LOCUS6662 [CAJ1933983.1]
GH17+CBM43 (31): AYBTSS11_LOCUS26685 (fragment) [CAJ1974605.1]; AYBTSS11_LOCUS27482 [CAJ1975369.1]; AYBTSS11_LOCUS10223 [CAJ1941364.1]; AYBTSS11_LOCUS13792 [CAJ1949575.1]; AYBTSS11_LOCUS9274 [CAJ1939683.1]; AYBTSS11_LOCUS9806 [CAJ1940614.1]; AYBTSS11_LOCUS11876 [CAJ1944364.1]; AYBTSS11_LOCUS10340 [CAJ1941564.1]; AYBTSS11_LOCUS18930 (fragment) [CAJ1961838.1]; AYBTSS11_LOCUS19421 [CAJ1962769.1]; AYBTSS11_LOCUS3794 [CAJ1921512.1]; AYBTSS11_LOCUS19284 [CAJ1962506.1]; AYBTSS11_LOCUS18208 [CAJ1960467.1]; AYBTSS11_LOCUS15827 [CAJ1953401.1]; AYBTSS11_LOCUS451 [CAJ1793925.1]; AYBTSS11_LOCUS1681 [CAJ1841962.1]; AYBTSS11_LOCUS2323 [CAJ1867077.1]; AYBTSS11_LOCUS25182 [CAJ1973122.1]; AYBTSS11_LOCUS24201 [CAJ1972154.1]; AYBTSS11_LOCUS22849 [CAJ1970856.1]; AYBTSS11_LOCUS25850 [CAJ1973784.1]; AYBTSS11_LOCUS24206 [CAJ1972159.1]; AYBTSS11_LOCUS23438 [CAJ1971437.1]; AYBTSS11_LOCUS24476 [CAJ1972427.1]; AYBTSS11_LOCUS25143 [CAJ1973084.1]; AYBTSS11_LOCUS23127 [CAJ1971129.1]; AYBTSS11_LOCUS6382 [CAJ1933494.1]; AYBTSS11_LOCUS8300 [CAJ1937959.1]; AYBTSS11_LOCUS8633 [CAJ1938538.1]; AYBTSS11_LOCUS7675 [CAJ1936822.1]; AYBTSS11_LOCUS7815 [CAJ1937076.1]
GH18 (41): AYBTSS11_LOCUS29122 [CAJ1976978.1]; AYBTSS11_LOCUS30653 [CAJ1978459.1]; AYBTSS11_LOCUS27613 (fragment) [CAJ1975488.1]; AYBTSS11_LOCUS31603 [CAJ1979388.1]; AYBTSS11_LOCUS27615 [CAJ1975490.1]; AYBTSS11_LOCUS30663 (fragment) [CAJ1978469.1]; AYBTSS11_LOCUS27614 [CAJ1975489.1]; AYBTSS11_LOCUS29125 [CAJ1976980.1]; AYBTSS11_LOCUS29121 [CAJ1976977.1]; AYBTSS11_LOCUS29120 (fragment) [CAJ1976976.1]; AYBTSS11_LOCUS28037 [CAJ1975910.1]; AYBTSS11_LOCUS30665 (fragment) [CAJ1978471.1]; AYBTSS11_LOCUS29126 [CAJ1976981.1]; AYBTSS11_LOCUS30654 (fragment) [CAJ1978460.1]; AYBTSS11_LOCUS27691 [CAJ1975565.1]; AYBTSS11_LOCUS28038 [CAJ1975911.1]; AYBTSS11_LOCUS29119 [CAJ1976975.1]; AYBTSS11_LOCUS29118 [CAJ1976974.1]; AYBTSS11_LOCUS30657 (fragment) [CAJ1978463.1]; AYBTSS11_LOCUS30664 (fragment) [CAJ1978470.1]; AYBTSS11_LOCUS29117 [CAJ1976973.1]; AYBTSS11_LOCUS30655 (fragment) [CAJ1978461.1]; AYBTSS11_LOCUS27616 [CAJ1975491.1]; AYBTSS11_LOCUS29115 (fragment) [CAJ1976972.1]; AYBTSS11_LOCUS30658 (fragment) [CAJ1978464.1]; AYBTSS11_LOCUS9375 (fragment) [CAJ1939855.1]; AYBTSS11_LOCUS12094 (fragment) [CAJ1944774.1]; AYBTSS11_LOCUS12092 [CAJ1944770.1]; AYBTSS11_LOCUS12096 (fragment) [CAJ1944778.1]; AYBTSS11_LOCUS9379 (fragment) [CAJ1939861.1]; AYBTSS11_LOCUS9380 [CAJ1939863.1]; AYBTSS11_LOCUS18616 [CAJ1961218.1]; AYBTSS11_LOCUS16454 (fragment) [CAJ1956054.1]; AYBTSS11_LOCUS15592 (fragment) [CAJ1952996.1]; AYBTSS11_LOCUS15595 [CAJ1953002.1]; AYBTSS11_LOCUS15593 [CAJ1952998.1]; AYBTSS11_LOCUS15591 [CAJ1952994.1]; AYBTSS11_LOCUS15596 [CAJ1953004.1]; AYBTSS11_LOCUS24045 [CAJ1972033.1]; AYBTSS11_LOCUS21401 [CAJ1967850.1]; AYBTSS11_LOCUS5547 [CAJ1931961.1]
GH18+GH18 (1): AYBTSS11_LOCUS29124 (fragment) [CAJ1976979.1]
GH19 (7): AYBTSS11_LOCUS30105 [CAJ1977934.1]; AYBTSS11_LOCUS19685 [CAJ1963272.1]; AYBTSS11_LOCUS1599 [CAJ1838825.1]; AYBTSS11_LOCUS2466 [CAJ1872514.1]; AYBTSS11_LOCUS6319 [CAJ1933379.1]; AYBTSS11_LOCUS4816 [CAJ1930620.1]; AYBTSS11_LOCUS4814 [CAJ1930613.1]
GH20 (5): AYBTSS11_LOCUS29890 (fragment) [CAJ1977720.1]; AYBTSS11_LOCUS29892 [CAJ1977722.1]; AYBTSS11_LOCUS17661 [CAJ1958305.1]; AYBTSS11_LOCUS17640 [CAJ1958263.1]; AYBTSS11_LOCUS1625 [CAJ1839846.1]
GH27 (5): AYBTSS11_LOCUS26640 [CAJ1974560.1]; AYBTSS11_LOCUS934 [CAJ1812502.1]; AYBTSS11_LOCUS15264 [CAJ1952375.1]; AYBTSS11_LOCUS23112 [CAJ1971114.1]; AYBTSS11_LOCUS8434 [CAJ1938197.1]
GH28 (59): AYBTSS11_LOCUS27753 (fragment) [CAJ1975627.1]; AYBTSS11_LOCUS27862 [CAJ1975736.1]; AYBTSS11_LOCUS27528 (fragment) [CAJ1975413.1]; AYBTSS11_LOCUS26953 [CAJ1974868.1]; AYBTSS11_LOCUS29157 (fragment) [CAJ1977011.1]; AYBTSS11_LOCUS30108 [CAJ1977937.1]; AYBTSS11_LOCUS9283 [CAJ1939698.1]; AYBTSS11_LOCUS12585 [CAJ1947292.1]; AYBTSS11_LOCUS12270 [CAJ1946699.1]; AYBTSS11_LOCUS12584 [CAJ1947290.1]; AYBTSS11_LOCUS9553 [CAJ1940153.1]; AYBTSS11_LOCUS13338 (fragment) [CAJ1948720.1]; AYBTSS11_LOCUS9551 [CAJ1940149.1]; AYBTSS11_LOCUS13339 [CAJ1948722.1]; AYBTSS11_LOCUS9765 [CAJ1940548.1]; AYBTSS11_LOCUS13336 [CAJ1948716.1]; AYBTSS11_LOCUS14136 [CAJ1950216.1]; AYBTSS11_LOCUS13331 [CAJ1948706.1]; AYBTSS11_LOCUS13332 [CAJ1948708.1]; AYBTSS11_LOCUS13335 (fragment) [CAJ1948714.1]; AYBTSS11_LOCUS13392 (fragment) [CAJ1948812.1]; AYBTSS11_LOCUS9997 [CAJ1940946.1]; AYBTSS11_LOCUS10009 [CAJ1940967.1]; AYBTSS11_LOCUS17971 [CAJ1958879.1]; AYBTSS11_LOCUS19481 [CAJ1962880.1]; AYBTSS11_LOCUS20589 [CAJ1964954.1]; AYBTSS11_LOCUS19717 [CAJ1963333.1]; AYBTSS11_LOCUS17699 (fragment) [CAJ1958371.1]; AYBTSS11_LOCUS17257 (fragment) [CAJ1957541.1]; AYBTSS11_LOCUS20666 (fragment) [CAJ1965108.1]; AYBTSS11_LOCUS20808 (fragment) [CAJ1965378.1]; AYBTSS11_LOCUS19709 [CAJ1963318.1]; AYBTSS11_LOCUS15951 [CAJ1955104.1]; AYBTSS11_LOCUS15940 [CAJ1955084.1]; AYBTSS11_LOCUS19589 [CAJ1963091.1]; AYBTSS11_LOCUS20516 (fragment) [CAJ1964808.1]; AYBTSS11_LOCUS2479 [CAJ1873076.1]; AYBTSS11_LOCUS3421 [CAJ1910277.1]; AYBTSS11_LOCUS3454 [CAJ1911403.1]; AYBTSS11_LOCUS2506 [CAJ1874095.1]; AYBTSS11_LOCUS145 [CAJ1783198.1]; AYBTSS11_LOCUS15636 [CAJ1953079.1]; AYBTSS11_LOCUS15533 [CAJ1952880.1]; AYBTSS11_LOCUS60 [CAJ1780407.1]; AYBTSS11_LOCUS2567 [CAJ1876589.1]; AYBTSS11_LOCUS1136 [CAJ1820635.1]; AYBTSS11_LOCUS24454 [CAJ1972405.1]; AYBTSS11_LOCUS23598 [CAJ1971597.1]; AYBTSS11_LOCUS22451 [CAJ1969805.1]; AYBTSS11_LOCUS24455 [CAJ1972406.1]; AYBTSS11_LOCUS22442 [CAJ1969789.1]; AYBTSS11_LOCUS22363 [CAJ1969635.1]; AYBTSS11_LOCUS21256 [CAJ1967577.1]; AYBTSS11_LOCUS23283 [CAJ1971283.1]; AYBTSS11_LOCUS7988 [CAJ1937383.1]; AYBTSS11_LOCUS5234 [CAJ1931398.1]; AYBTSS11_LOCUS8786 (fragment) [CAJ1938801.1]; AYBTSS11_LOCUS7061 [CAJ1935708.1]; AYBTSS11_LOCUS6762 [CAJ1934155.1]
GH28+AA1 (1): AYBTSS11_LOCUS22601 [CAJ1970616.1]
GH28+GH28 (1): AYBTSS11_LOCUS13337 (fragment) [CAJ1948718.1]
GH29 (2): AYBTSS11_LOCUS29281 [CAJ1977134.1]; AYBTSS11_LOCUS16362 [CAJ1955875.1]
GH31 (7): AYBTSS11_LOCUS26919 [CAJ1974834.1]; AYBTSS11_LOCUS29715 [CAJ1977548.1]; AYBTSS11_LOCUS19556 [CAJ1963030.1]; AYBTSS11_LOCUS19570 [CAJ1963056.1]; AYBTSS11_LOCUS3566 [CAJ1915021.1]; AYBTSS11_LOCUS5769 [CAJ1932341.1]; AYBTSS11_LOCUS4961 [CAJ1930908.1]
GH32 (13): AYBTSS11_LOCUS26800 (fragment) [CAJ1974720.1]; AYBTSS11_LOCUS9923 (fragment) [CAJ1940816.1]; AYBTSS11_LOCUS11353 [CAJ1943432.1]; AYBTSS11_LOCUS17837 [CAJ1958613.1]; AYBTSS11_LOCUS2780 (fragment) [CAJ1884972.1]; AYBTSS11_LOCUS14510 [CAJ1950932.1]; AYBTSS11_LOCUS24949 (fragment) [CAJ1972892.1]; AYBTSS11_LOCUS22288 (fragment) [CAJ1969495.1]; AYBTSS11_LOCUS24950 (fragment) [CAJ1972893.1]; AYBTSS11_LOCUS21555 (fragment) [CAJ1968136.1]; AYBTSS11_LOCUS24948 (fragment) [CAJ1972891.1]; AYBTSS11_LOCUS4224 [CAJ1928345.1]; AYBTSS11_LOCUS6845 [CAJ1934315.1]
GH33 (2): AYBTSS11_LOCUS12200 [CAJ1944955.1]; AYBTSS11_LOCUS12199 [CAJ1944953.1]
GH35 (21): AYBTSS11_LOCUS31533 [CAJ1979319.1]; AYBTSS11_LOCUS31543 [CAJ1979329.1]; AYBTSS11_LOCUS31547 [CAJ1979333.1]; AYBTSS11_LOCUS27938 [CAJ1975812.1]; AYBTSS11_LOCUS10412 [CAJ1941689.1]; AYBTSS11_LOCUS10843 [CAJ1942449.1]; AYBTSS11_LOCUS16105 [CAJ1955399.1]; AYBTSS11_LOCUS16122 [CAJ1955431.1]; AYBTSS11_LOCUS16415 [CAJ1955977.1]; AYBTSS11_LOCUS14526 [CAJ1950963.1]; AYBTSS11_LOCUS24541 [CAJ1972492.1]; AYBTSS11_LOCUS26095 (fragment) [CAJ1974028.1]; AYBTSS11_LOCUS25081 [CAJ1973023.1]; AYBTSS11_LOCUS25031 [CAJ1972974.1]; AYBTSS11_LOCUS26326 [CAJ1974253.1]; AYBTSS11_LOCUS25326 [CAJ1973266.1]; AYBTSS11_LOCUS24420 (fragment) [CAJ1972371.1]; AYBTSS11_LOCUS8960 [CAJ1939118.1]; AYBTSS11_LOCUS8201 (fragment) [CAJ1937761.1]; AYBTSS11_LOCUS4706 [CAJ1930294.1]; AYBTSS11_LOCUS6510 [CAJ1933720.1]
GH35+GH35 (1): AYBTSS11_LOCUS26925 [CAJ1974840.1]
GH36 (14): AYBTSS11_LOCUS27056 [CAJ1974968.1]; AYBTSS11_LOCUS27064 [CAJ1974976.1]; AYBTSS11_LOCUS27071 [CAJ1974983.1]; AYBTSS11_LOCUS12242 [CAJ1946643.1]; AYBTSS11_LOCUS12244 (fragment) [CAJ1946647.1]; AYBTSS11_LOCUS11552 (fragment) [CAJ1943799.1]; AYBTSS11_LOCUS12243 (fragment) [CAJ1946645.1]; AYBTSS11_LOCUS12254 (fragment) [CAJ1946667.1]; AYBTSS11_LOCUS12008 [CAJ1944626.1]; AYBTSS11_LOCUS19424 (fragment) [CAJ1962774.1]; AYBTSS11_LOCUS2525 [CAJ1874881.1]; AYBTSS11_LOCUS3453 [CAJ1911368.1]; AYBTSS11_LOCUS21255 (fragment) [CAJ1967575.1]; AYBTSS11_LOCUS23546 [CAJ1971545.1]
GH37 (1): AYBTSS11_LOCUS7884 [CAJ1937202.1]
GH38 (6): AYBTSS11_LOCUS26984 (fragment) [CAJ1974897.1]; AYBTSS11_LOCUS10784 (fragment) [CAJ1942333.1]; AYBTSS11_LOCUS10783 (fragment) [CAJ1942331.1]; AYBTSS11_LOCUS12353 [CAJ1946858.1]; AYBTSS11_LOCUS268 (fragment) [CAJ1787393.1]; AYBTSS11_LOCUS269 [CAJ1787433.1]
GH43 (2): AYBTSS11_LOCUS11134 [CAJ1943013.1]; AYBTSS11_LOCUS4421 [CAJ1929271.1]
GH47 (6): AYBTSS11_LOCUS28558 [CAJ1976420.1]; AYBTSS11_LOCUS11635 (fragment) [CAJ1943937.1]; AYBTSS11_LOCUS10452 (fragment) [CAJ1941752.1]; AYBTSS11_LOCUS11634 (fragment) [CAJ1943935.1]; AYBTSS11_LOCUS19119 (fragment) [CAJ1962199.1]; AYBTSS11_LOCUS22683 [CAJ1970697.1]
GH51 (3): AYBTSS11_LOCUS20567 (fragment) [CAJ1964910.1]; AYBTSS11_LOCUS3643 (fragment) [CAJ1917366.1]; AYBTSS11_LOCUS3644 (fragment) [CAJ1917398.1]
GH63 (1): AYBTSS11_LOCUS7027 [CAJ1935657.1]
GH77 (1): AYBTSS11_LOCUS26675 [CAJ1974595.1]
GH79 (4): AYBTSS11_LOCUS27741 [CAJ1975615.1]; AYBTSS11_LOCUS27452 [CAJ1975340.1]; AYBTSS11_LOCUS12043 [CAJ1944688.1]; AYBTSS11_LOCUS11764 [CAJ1944157.1]
GH81 (6): AYBTSS11_LOCUS12610 (fragment) [CAJ1947342.1]; AYBTSS11_LOCUS12607 [CAJ1947336.1]; AYBTSS11_LOCUS12608 [CAJ1947338.1]; AYBTSS11_LOCUS12605 [CAJ1947332.1]; AYBTSS11_LOCUS1457 [CAJ1833131.1]; AYBTSS11_LOCUS1458 [CAJ1833172.1]
GH85 (2): AYBTSS11_LOCUS2120 [CAJ1858910.1]; AYBTSS11_LOCUS23054 [CAJ1971056.1]
GH89 (2): AYBTSS11_LOCUS27308 [CAJ1975204.1]; AYBTSS11_LOCUS17977 [CAJ1958891.1]
GH95 (2): AYBTSS11_LOCUS29539 [CAJ1977374.1]; AYBTSS11_LOCUS3845 [CAJ1924481.1]
GH100 (6): AYBTSS11_LOCUS28950 [CAJ1976807.1]; AYBTSS11_LOCUS30034 (fragment) [CAJ1977864.1]; AYBTSS11_LOCUS9893 [CAJ1940763.1]; AYBTSS11_LOCUS2396 [CAJ1869756.1]; AYBTSS11_LOCUS25057 [CAJ1973000.1]; AYBTSS11_LOCUS8294 [CAJ1937947.1]
GH104 (2): AYBTSS11_LOCUS17287 [CAJ1957599.1]; AYBTSS11_LOCUS15236 [CAJ1952321.1]
GH116 (3): AYBTSS11_LOCUS28702 (fragment) [CAJ1976564.1]; AYBTSS11_LOCUS28705 (fragment) [CAJ1976567.1]; AYBTSS11_LOCUS9700 [CAJ1940443.1]
GH123 (1): AYBTSS11_LOCUS25380 [CAJ1973320.1]
GH146 (4): AYBTSS11_LOCUS16219 [CAJ1955612.1]; AYBTSS11_LOCUS6242 (fragment) [CAJ1933249.1]; AYBTSS11_LOCUS6243 (fragment) [CAJ1933250.1]; AYBTSS11_LOCUS6244 [CAJ1933251.1]
GH152 (34): AYBTSS11_LOCUS26588 [CAJ1974508.1]; AYBTSS11_LOCUS10790 [CAJ1942345.1]; AYBTSS11_LOCUS10791 (fragment) [CAJ1942347.1]; AYBTSS11_LOCUS12373 [CAJ1946897.1]; AYBTSS11_LOCUS55 [CAJ1780237.1]; AYBTSS11_LOCUS2263 [CAJ1864600.1]; AYBTSS11_LOCUS620 [CAJ1800224.1]; AYBTSS11_LOCUS15098 [CAJ1952060.1]; AYBTSS11_LOCUS22914 [CAJ1970920.1]; AYBTSS11_LOCUS21940 [CAJ1968851.1]; AYBTSS11_LOCUS24897 [CAJ1972840.1]; AYBTSS11_LOCUS21939 [CAJ1968850.1]; AYBTSS11_LOCUS24898 [CAJ1972841.1]; AYBTSS11_LOCUS25268 [CAJ1973208.1]; AYBTSS11_LOCUS23847 [CAJ1971841.1]; AYBTSS11_LOCUS21941 [CAJ1968853.1]; AYBTSS11_LOCUS24612 [CAJ1972561.1]; AYBTSS11_LOCUS21943 (fragment) [CAJ1968857.1]; AYBTSS11_LOCUS22561 [CAJ1970576.1]; AYBTSS11_LOCUS21938 [CAJ1968849.1]; AYBTSS11_LOCUS25396 [CAJ1973335.1]; AYBTSS11_LOCUS24609 [CAJ1972560.1]; AYBTSS11_LOCUS21937 [CAJ1968847.1]; AYBTSS11_LOCUS4155 [CAJ1927980.1]; AYBTSS11_LOCUS8480 [CAJ1938281.1]; AYBTSS11_LOCUS6153 [CAJ1933093.1]; AYBTSS11_LOCUS6528 [CAJ1933743.1]; AYBTSS11_LOCUS8053 [CAJ1937487.1]; AYBTSS11_LOCUS7573 [CAJ1936620.1]; AYBTSS11_LOCUS6527 [CAJ1933742.1]; AYBTSS11_LOCUS4747 [CAJ1930413.1]; AYBTSS11_LOCUS8051 (fragment) [CAJ1937484.1]; AYBTSS11_LOCUS4156 [CAJ1927985.1]; AYBTSS11_LOCUS4748 [CAJ1930416.1]
GH188 (1): AYBTSS11_LOCUS11303 [CAJ1943332.1]
GHnc (1): AYBTSS11_LOCUS18647 [CAJ1961278.1]
GHnc+CBM43 (1): AYBTSS11_LOCUS4432 (fragment) [CAJ1929317.1]
GT1 (202): AYBTSS11_LOCUS30747 [CAJ1978552.1]; AYBTSS11_LOCUS29774 [CAJ1977607.1]; AYBTSS11_LOCUS30746 [CAJ1978551.1]; AYBTSS11_LOCUS30958 (fragment) [CAJ1978757.1]; AYBTSS11_LOCUS29564 [CAJ1977399.1]; AYBTSS11_LOCUS30840 [CAJ1978643.1]; AYBTSS11_LOCUS28725 [CAJ1976587.1]; AYBTSS11_LOCUS29772 [CAJ1977605.1]; AYBTSS11_LOCUS30843 (fragment) [CAJ1978646.1]; AYBTSS11_LOCUS29082 [CAJ1976939.1]; AYBTSS11_LOCUS31066 [CAJ1978863.1]; AYBTSS11_LOCUS30964 [CAJ1978763.1]; AYBTSS11_LOCUS30246 (fragment) [CAJ1978071.1]; AYBTSS11_LOCUS29775 [CAJ1977608.1]; AYBTSS11_LOCUS30845 (fragment) [CAJ1978648.1]; AYBTSS11_LOCUS30720 [CAJ1978525.1]; AYBTSS11_LOCUS29563 [CAJ1977398.1]; AYBTSS11_LOCUS30844 (fragment) [CAJ1978647.1]; AYBTSS11_LOCUS30552 (fragment) [CAJ1978359.1]; AYBTSS11_LOCUS30744 [CAJ1978549.1]; AYBTSS11_LOCUS27567 [CAJ1975442.1]; AYBTSS11_LOCUS29773 [CAJ1977606.1]; AYBTSS11_LOCUS13599 (fragment) [CAJ1949194.1]; AYBTSS11_LOCUS10131 [CAJ1941188.1]; AYBTSS11_LOCUS13141 (fragment) [CAJ1948348.1]; AYBTSS11_LOCUS13445 (fragment) [CAJ1948890.1]; AYBTSS11_LOCUS9189 (fragment) [CAJ1939538.1]; AYBTSS11_LOCUS9619 [CAJ1940285.1]; AYBTSS11_LOCUS12487 [CAJ1947104.1]; AYBTSS11_LOCUS12444 [CAJ1947030.1]; AYBTSS11_LOCUS9621 [CAJ1940289.1]; AYBTSS11_LOCUS13611 [CAJ1949218.1]; AYBTSS11_LOCUS9187 [CAJ1939535.1]; AYBTSS11_LOCUS13140 (fragment) [CAJ1948346.1]; AYBTSS11_LOCUS12515 [CAJ1947158.1]; AYBTSS11_LOCUS11994 (fragment) [CAJ1944598.1]; AYBTSS11_LOCUS10544 [CAJ1941908.1]; AYBTSS11_LOCUS13441 (fragment) [CAJ1948882.1]; AYBTSS11_LOCUS10130 [CAJ1941186.1]; AYBTSS11_LOCUS12618 (fragment) [CAJ1947358.1]; AYBTSS11_LOCUS13448 [CAJ1948896.1]; AYBTSS11_LOCUS13699 (fragment) [CAJ1949389.1]; AYBTSS11_LOCUS9181 [CAJ1939523.1]; AYBTSS11_LOCUS11083 [CAJ1942913.1]; AYBTSS11_LOCUS13440 [CAJ1948880.1]; AYBTSS11_LOCUS12489 (fragment) [CAJ1947108.1]; AYBTSS11_LOCUS13604 (fragment) [CAJ1949204.1]; AYBTSS11_LOCUS9190 [CAJ1939539.1]; AYBTSS11_LOCUS9180 [CAJ1939521.1]; AYBTSS11_LOCUS13700 (fragment) [CAJ1949391.1]; AYBTSS11_LOCUS12486 [CAJ1947102.1]; AYBTSS11_LOCUS13139 (fragment) [CAJ1948344.1]; AYBTSS11_LOCUS14127 [CAJ1950199.1]; AYBTSS11_LOCUS12429 [CAJ1947001.1]; AYBTSS11_LOCUS12443 [CAJ1947029.1]; AYBTSS11_LOCUS13701 (fragment) [CAJ1949393.1]; AYBTSS11_LOCUS12549 [CAJ1947222.1]; AYBTSS11_LOCUS9615 [CAJ1940277.1]; AYBTSS11_LOCUS13605 (fragment) [CAJ1949206.1]; AYBTSS11_LOCUS13439 [CAJ1948878.1]; AYBTSS11_LOCUS12442 [CAJ1947027.1]; AYBTSS11_LOCUS14126 [CAJ1950197.1]; AYBTSS11_LOCUS12550 (fragment) [CAJ1947224.1]; AYBTSS11_LOCUS14122 [CAJ1950189.1]; AYBTSS11_LOCUS14130 [CAJ1950205.1]; AYBTSS11_LOCUS13702 (fragment) [CAJ1949395.1]; AYBTSS11_LOCUS12488 (fragment) [CAJ1947106.1]; AYBTSS11_LOCUS13446 (fragment) [CAJ1948892.1]; AYBTSS11_LOCUS9616 [CAJ1940279.1]; AYBTSS11_LOCUS9183 [CAJ1939527.1]; AYBTSS11_LOCUS13032 [CAJ1948149.1]; AYBTSS11_LOCUS9184 [CAJ1939529.1]; AYBTSS11_LOCUS14129 [CAJ1950203.1]; AYBTSS11_LOCUS13447 [CAJ1948894.1]; AYBTSS11_LOCUS10133 [CAJ1941192.1]; AYBTSS11_LOCUS9617 [CAJ1940281.1]; AYBTSS11_LOCUS12976 (fragment) [CAJ1948042.1]; AYBTSS11_LOCUS12485 [CAJ1947100.1]; AYBTSS11_LOCUS13142 [CAJ1948350.1]; AYBTSS11_LOCUS10132 [CAJ1941190.1]; AYBTSS11_LOCUS12483 [CAJ1947096.1]; AYBTSS11_LOCUS13033 [CAJ1948151.1]; AYBTSS11_LOCUS12441 [CAJ1947025.1]; AYBTSS11_LOCUS13598 (fragment) [CAJ1949192.1]; AYBTSS11_LOCUS9618 [CAJ1940283.1]; AYBTSS11_LOCUS19829 [CAJ1963541.1]; AYBTSS11_LOCUS16829 (fragment) [CAJ1956744.1]; AYBTSS11_LOCUS20555 (fragment) [CAJ1964886.1]; AYBTSS11_LOCUS17805 (fragment) [CAJ1958559.1]; AYBTSS11_LOCUS19828 (fragment) [CAJ1963539.1]; AYBTSS11_LOCUS20871 (fragment) [CAJ1965494.1]; AYBTSS11_LOCUS18213 [CAJ1960477.1]; AYBTSS11_LOCUS18640 [CAJ1961264.1]; AYBTSS11_LOCUS20874 (fragment) [CAJ1965500.1]; AYBTSS11_LOCUS16828 (fragment) [CAJ1956742.1]; AYBTSS11_LOCUS18689 [CAJ1961362.1]; AYBTSS11_LOCUS19790 [CAJ1963465.1]; AYBTSS11_LOCUS20873 (fragment) [CAJ1965498.1]; AYBTSS11_LOCUS17320 (fragment) [CAJ1957663.1]; AYBTSS11_LOCUS19824 [CAJ1963531.1]; AYBTSS11_LOCUS18691 [CAJ1961366.1]; AYBTSS11_LOCUS17321 (fragment) [CAJ1957665.1]; AYBTSS11_LOCUS19791 [CAJ1963467.1]; AYBTSS11_LOCUS19825 [CAJ1963533.1]; AYBTSS11_LOCUS20553 (fragment) [CAJ1964882.1]; AYBTSS11_LOCUS16834 [CAJ1956754.1]; AYBTSS11_LOCUS19826 [CAJ1963535.1]; AYBTSS11_LOCUS18916 (fragment) [CAJ1961810.1]; AYBTSS11_LOCUS17808 (fragment) [CAJ1958565.1]; AYBTSS11_LOCUS20554 (fragment) [CAJ1964884.1]; AYBTSS11_LOCUS19789 [CAJ1963463.1]; AYBTSS11_LOCUS17809 (fragment) [CAJ1958567.1]; AYBTSS11_LOCUS16827 [CAJ1956740.1]; AYBTSS11_LOCUS20552 (fragment) [CAJ1964880.1]; AYBTSS11_LOCUS17807 (fragment) [CAJ1958563.1]; AYBTSS11_LOCUS20876 (fragment) [CAJ1965504.1]; AYBTSS11_LOCUS16211 (fragment) [CAJ1955596.1]; AYBTSS11_LOCUS17810 [CAJ1958569.1]; AYBTSS11_LOCUS17354 (fragment) [CAJ1957725.1]; AYBTSS11_LOCUS19872 [CAJ1963621.1]; AYBTSS11_LOCUS20080 (fragment) [CAJ1964007.1]; AYBTSS11_LOCUS16836 [CAJ1956758.1]; AYBTSS11_LOCUS19827 [CAJ1963537.1]; AYBTSS11_LOCUS17806 (fragment) [CAJ1958561.1]; AYBTSS11_LOCUS16837 [CAJ1956760.1]; AYBTSS11_LOCUS15577 [CAJ1952966.1]; AYBTSS11_LOCUS1241 (fragment) [CAJ1824803.1]; AYBTSS11_LOCUS1404 [CAJ1831115.1]; AYBTSS11_LOCUS43 [CAJ1779765.1]; AYBTSS11_LOCUS2215 [CAJ1862811.1]; AYBTSS11_LOCUS3495 [CAJ1912779.1]; AYBTSS11_LOCUS15576 [CAJ1952964.1]; AYBTSS11_LOCUS44 [CAJ1779802.1]; AYBTSS11_LOCUS1403 [CAJ1831072.1]; AYBTSS11_LOCUS845 [CAJ1809118.1]; AYBTSS11_LOCUS2214 [CAJ1862767.1]; AYBTSS11_LOCUS1402 [CAJ1831030.1]; AYBTSS11_LOCUS45 [CAJ1779840.1]; AYBTSS11_LOCUS15758 [CAJ1953265.1]; AYBTSS11_LOCUS2904 [CAJ1891023.1]; AYBTSS11_LOCUS844 [CAJ1809076.1]; AYBTSS11_LOCUS2901 [CAJ1890880.1]; AYBTSS11_LOCUS1401 (fragment) [CAJ1830988.1]; AYBTSS11_LOCUS1168 [CAJ1821963.1]; AYBTSS11_LOCUS2903 [CAJ1890978.1]; AYBTSS11_LOCUS1409 [CAJ1831292.1]; AYBTSS11_LOCUS99 [CAJ1781505.1]; AYBTSS11_LOCUS2902 [CAJ1890929.1]; AYBTSS11_LOCUS2905 [CAJ1891026.1]; AYBTSS11_LOCUS849 (fragment) [CAJ1809288.1]
GT1 (202): AYBTSS11_LOCUS15239 [CAJ1952327.1]; AYBTSS11_LOCUS1887 [CAJ1850080.1]; AYBTSS11_LOCUS46 [CAJ1779880.1]; AYBTSS11_LOCUS1512 [CAJ1835342.1]; AYBTSS11_LOCUS2906 [CAJ1891076.1]; AYBTSS11_LOCUS2896 [CAJ1890708.1]; AYBTSS11_LOCUS848 (fragment) [CAJ1809240.1]; AYBTSS11_LOCUS1408 [CAJ1831252.1]; AYBTSS11_LOCUS15580 [CAJ1952972.1]; AYBTSS11_LOCUS39 (fragment) [CAJ1779664.1]; AYBTSS11_LOCUS15672 [CAJ1953148.1]; AYBTSS11_LOCUS468 [CAJ1794539.1]; AYBTSS11_LOCUS2909 [CAJ1891213.1]; AYBTSS11_LOCUS15241 [CAJ1952331.1]; AYBTSS11_LOCUS758 [CAJ1805723.1]; AYBTSS11_LOCUS15579 [CAJ1952970.1]; AYBTSS11_LOCUS2898 [CAJ1890772.1]; AYBTSS11_LOCUS1399 [CAJ1830897.1]; AYBTSS11_LOCUS15578 [CAJ1952968.1]; AYBTSS11_LOCUS21928 [CAJ1968831.1]; AYBTSS11_LOCUS21858 (fragment) [CAJ1968701.1]; AYBTSS11_LOCUS22665 [CAJ1970680.1]; AYBTSS11_LOCUS21934 [CAJ1968843.1]; AYBTSS11_LOCUS22613 [CAJ1970628.1]; AYBTSS11_LOCUS23749 [CAJ1971746.1]; AYBTSS11_LOCUS21278 (fragment) [CAJ1967621.1]; AYBTSS11_LOCUS23636 [CAJ1971635.1]; AYBTSS11_LOCUS23632 [CAJ1971631.1]; AYBTSS11_LOCUS21277 [CAJ1967619.1]; AYBTSS11_LOCUS22663 [CAJ1970678.1]; AYBTSS11_LOCUS22612 [CAJ1970627.1]; AYBTSS11_LOCUS25044 (fragment) [CAJ1972987.1]; AYBTSS11_LOCUS22662 [CAJ1970677.1]; AYBTSS11_LOCUS21275 [CAJ1967615.1]; AYBTSS11_LOCUS23762 [CAJ1971759.1]; AYBTSS11_LOCUS23825 [CAJ1971819.1]; AYBTSS11_LOCUS6215 [CAJ1933204.1]; AYBTSS11_LOCUS8342 [CAJ1938041.1]; AYBTSS11_LOCUS5069 [CAJ1931112.1]; AYBTSS11_LOCUS5158 [CAJ1931266.1]; AYBTSS11_LOCUS5632 [CAJ1932117.1]; AYBTSS11_LOCUS5325 [CAJ1931563.1]; AYBTSS11_LOCUS7328 [CAJ1936155.1]; AYBTSS11_LOCUS3835 [CAJ1924322.1]; AYBTSS11_LOCUS7305 (fragment) [CAJ1936122.1]; AYBTSS11_LOCUS5455 [CAJ1931793.1]; AYBTSS11_LOCUS8514 [CAJ1938344.1]; AYBTSS11_LOCUS4605 [CAJ1929993.1]; AYBTSS11_LOCUS4485 [CAJ1929521.1]; AYBTSS11_LOCUS5000 [CAJ1930984.1]; AYBTSS11_LOCUS5159 [CAJ1931268.1]; AYBTSS11_LOCUS5157 (fragment) [CAJ1931264.1]
GT2 (50): AYBTSS11_LOCUS31402 [CAJ1979189.1]; AYBTSS11_LOCUS30329 [CAJ1978144.1]; AYBTSS11_LOCUS28064 [CAJ1975937.1]; AYBTSS11_LOCUS27866 [CAJ1975740.1]; AYBTSS11_LOCUS28663 [CAJ1976525.1]; AYBTSS11_LOCUS31281 [CAJ1979070.1]; AYBTSS11_LOCUS31282 [CAJ1979071.1]; AYBTSS11_LOCUS29068 [CAJ1976925.1]; AYBTSS11_LOCUS28798 [CAJ1976660.1]; AYBTSS11_LOCUS27639 [CAJ1975514.1]; AYBTSS11_LOCUS12145 [CAJ1944863.1]; AYBTSS11_LOCUS12330 [CAJ1946817.1]; AYBTSS11_LOCUS13797 [CAJ1949585.1]; AYBTSS11_LOCUS16574 [CAJ1956278.1]; AYBTSS11_LOCUS20003 (fragment) [CAJ1963866.1]; AYBTSS11_LOCUS16575 (fragment) [CAJ1956280.1]; AYBTSS11_LOCUS16576 [CAJ1956282.1]; AYBTSS11_LOCUS16577 [CAJ1956284.1]; AYBTSS11_LOCUS17985 [CAJ1958907.1]; AYBTSS11_LOCUS17966 [CAJ1958869.1]; AYBTSS11_LOCUS19998 [CAJ1963856.1]; AYBTSS11_LOCUS17761 (fragment) [CAJ1958471.1]; AYBTSS11_LOCUS17854 [CAJ1958647.1]; AYBTSS11_LOCUS1679 [CAJ1841884.1]; AYBTSS11_LOCUS2561 [CAJ1876326.1]; AYBTSS11_LOCUS15675 [CAJ1953152.1]; AYBTSS11_LOCUS2859 [CAJ1888685.1]; AYBTSS11_LOCUS23520 [CAJ1971519.1]; AYBTSS11_LOCUS25796 [CAJ1973732.1]; AYBTSS11_LOCUS24264 [CAJ1972215.1]; AYBTSS11_LOCUS21873 [CAJ1968731.1]; AYBTSS11_LOCUS25740 [CAJ1973676.1]; AYBTSS11_LOCUS21596 (fragment) [CAJ1968218.1]; AYBTSS11_LOCUS23523 [CAJ1971522.1]; AYBTSS11_LOCUS25556 [CAJ1973494.1]; AYBTSS11_LOCUS23338 [CAJ1971337.1]; AYBTSS11_LOCUS25887 (fragment) [CAJ1973821.1]; AYBTSS11_LOCUS23522 [CAJ1971521.1]; AYBTSS11_LOCUS22672 [CAJ1970687.1]; AYBTSS11_LOCUS23521 [CAJ1971520.1]; AYBTSS11_LOCUS3981 [CAJ1926481.1]; AYBTSS11_LOCUS9016 [CAJ1939228.1]; AYBTSS11_LOCUS8278 [CAJ1937915.1]; AYBTSS11_LOCUS5844 [CAJ1932490.1]; AYBTSS11_LOCUS6712 [CAJ1934075.1]; AYBTSS11_LOCUS5040 [CAJ1931058.1]; AYBTSS11_LOCUS8977 (fragment) [CAJ1939152.1]; AYBTSS11_LOCUS8712 [CAJ1938676.1]; AYBTSS11_LOCUS8978 (fragment) [CAJ1939154.1]; AYBTSS11_LOCUS5953 (fragment) [CAJ1932708.1]